RNA processing > pre-mRNA splicing > U2-type-intron-specific major spliceosome > U2 small nuclear ribonucleoprotein particle (snRNP) > snRNP-associated protein (SR140)
Marchantia polymorpha, MapMan bin assignment (PLAZA 5.0)

Identifier: 16.2.1.2.10
Parent bin: RNA processing > pre-mRNA splicing > U2-type-intron-specific major spliceosome > U2 small nuclear ribonucleoprotein particle (snRNP)

Genes assigned to this bin (2):
- Mapoly4108s0001
- Mapoly0144s0002
